One subsystem of EMBL GEMs Pacificimonas flava JLT2012, a genome-scale metabolic model of Pacificimonas flava JLT2012: 5 reactions and 6 genes.
The model file names no subsystems; reactions are grouped by the subsystem or pathway that their identifiers have in BiGG, VMH, KEGG or MetaCyc, so a group may be only a fragment of its pathway.

- ATP + CoA + Hexadecanoate (n-C16:0) => AMP + Palmitoyl-CoA (n-C16:0CoA) + Diphosphate in the cytosol. Fatty acid  CoA ligase  hexadecanoate (EC 6.2.1.3), encoded by WP_088711244.1 or WP_088711268.1 or WP_088711380.1 or WP_088711940.1 or WP_088713284.1 or WP_088713496.1.
- ATP + CoA + Hexadecenoate (n-C16:1) => AMP + Hexadecenoyl-CoA (n-C16:1CoA) + Diphosphate in the cytosol. Fatty acid  CoA ligase  hexadecenoate, encoded by WP_088711244.1 or WP_088711268.1 or WP_088713284.1 or WP_088713496.1.
- ATP + CoA + Octadecanoate (n-C18:0) => AMP + Diphosphate + Stearoyl-CoA (n-C18:0CoA) in the cytosol. Fatty acid  CoA ligase  octadecanoate (EC 6.2.1.3), encoded by WP_088713284.1.
- ATP + CoA + Octadecenoate (n-C18:1) => AMP + Octadecenoyl-CoA (n-C18:1CoA) + Diphosphate in the cytosol. Fatty acid  CoA ligase  octadecenoate, encoded by WP_088711244.1 or WP_088711268.1 or WP_088713284.1 or WP_088713496.1.
- ATP + CoA + Octanoate (n-C8:0) => AMP + Octanoyl-CoA (n-C8:0CoA) + Diphosphate in the cytosol. Fatty-acid--CoA ligase (octanoate) (EC 6.2.1.3), encoded by WP_088713284.1.

Subsystem: Fatty acid activation